Organism: Halostagnicola larsenii XH-48. Proteins placed by automatic annotation (unreviewed entries).

Sub-pathway: 5-phospho-alpha-D-ribose 1-diphosphate from D-ribose 5-phosphate (route I)
Step 1 of 1: ribose-phosphate diphosphokinase (EC 2.7.6.1). Genes: prs (HALLA_04815, W0JMB9)
  D-ribose 5-phosphate + ATP = 5-phospho-alpha-D-ribose 1-diphosphate + AMP + H(+) [RHEA:15609]

Pathway: 5-phospho-alpha-D-ribose 1-diphosphate biosynthesis (metabolic intermediate biosynthesis) in Halostagnicola larsenii XH-48.
